Nucleotide Metabolism in Lentzea guizhouensis DHS C013
Subsystem of EMBL GEMs Lentzea guizhouensis DHS C013, a genome-scale metabolic model of Lentzea guizhouensis DHS C013. It holds 3 reactions and 3 genes.
The model file names no subsystems; reactions are grouped by the subsystem or pathway that their identifiers have in BiGG, VMH, KEGG or MetaCyc, so a group may be only a fragment of its pathway.

1. Adenylate kinase (Inorganic triphosphate) (ADK2), EC 2.7.4.3
   AMP + Inorganic triphosphate ⇌ ADP + Diphosphate  (cytosol)
   Genes: WP_065915979.1

2. CTP synthase  NH3 (CTPS1), EC 6.3.4.2
   ATP + Ammonium + UTP → ADP + CTP + 2 H+ + Phosphate  (cytosol)
   Genes: WP_065921327.1

3. 5-Methylcytosine aminohydrolase (MCSNAH), EC 3.5.4.1
   H+ + H2O + 5-Methylcytosine ⇌ Ammonium + Thymine  (cytosol)
   Genes: WP_065915316.1